Lelliottia_amnigena_S43_bc43_testmultiplegenomes (TheMEMOLab/SalmonMicrobialGenomeAtlas_SMGA): Transport (part 2 of 4)
Organism: Lelliottia amnigena
205 reactions and 679 genes.
The model file names no subsystems; reactions are grouped by the subsystem or pathway that their identifiers have in BiGG, VMH, KEGG or MetaCyc, so a group may be only a fragment of its pathway.

reaction | equation | compartment | EC | gene rule | PMID
R_rxn05579: Glycine betaine transport via proton symport reversible | Glycine betaine [extracellular space] + H+ [extracellular space] <=> H+ [cytosol] + Glycine betaine [cytosol] | several | 2.A.1.6.- | Lelliottia_amnigena_S43_bc43__testmultiplegenomes.RAST.CDS.119 or Lelliottia_amnigena_S43_bc43__testmultiplegenomes.RAST.CDS.5556 or Lelliottia_amnigena_S43_bc43__testmultiplegenomes.RAST.CDS.120 | -
R_rxn05183: D methionine transport via ABC system | ATP [cytosol] + H2O [cytosol] + D-Methionine [extracellular space] => H+ [cytosol] + ADP [cytosol] + Phosphate [cytosol] + D-Methionine [cytosol] | several | 7.4.2.j | (Lelliottia_amnigena_S43_bc43__testmultiplegenomes.RAST.CDS.5920 or Lelliottia_amnigena_S43_bc43__testmultiplegenomes.RAST.CDS.7675 or Lelliottia_amnigena_S43_bc43__testmultiplegenomes.RAST.CDS.7674 or Lelliottia_amnigena_S43_bc43__testmultiplegenomes.RAST.CDS.6272) and (Lelliottia_amnigena_S43_bc43__testmultiplegenomes.RAST.CDS.6270 or Lelliottia_amnigena_S43_bc43__testmultiplegenomes.RAST.CDS.5917 or Lelliottia_amnigena_S43_bc43__testmultiplegenomes.RAST.CDS.7676 or Lelliottia_amnigena_S43_bc43__testmultiplegenomes.RAST.CDS.5918) | -
R_rxn05187: Vitamin ABC transport | ATP [cytosol] + H2O [cytosol] + cbl3 [extracellular space] => H+ [cytosol] + ADP [cytosol] + Phosphate [cytosol] + cbl3 [cytosol] | several | - | (Lelliottia_amnigena_S43_bc43__testmultiplegenomes.RAST.CDS.5837 or Lelliottia_amnigena_S43_bc43__testmultiplegenomes.RAST.CDS.5838) or Lelliottia_amnigena_S43_bc43__testmultiplegenomes.RAST.CDS.7560 or Lelliottia_amnigena_S43_bc43__testmultiplegenomes.RAST.CDS.7590 | -
R_rxn05188: ferrichrome transport via ABC system | ATP [cytosol] + H2O [cytosol] + Ferrichrome [extracellular space] => H+ [cytosol] + ADP [cytosol] + Phosphate [cytosol] + Ferrichrome [cytosol] | several | - | (Lelliottia_amnigena_S43_bc43__testmultiplegenomes.RAST.CDS.5828 or Lelliottia_amnigena_S43_bc43__testmultiplegenomes.RAST.CDS.5827 or Lelliottia_amnigena_S43_bc43__testmultiplegenomes.RAST.CDS.5830 or Lelliottia_amnigena_S43_bc43__testmultiplegenomes.RAST.CDS.5829) and (Lelliottia_amnigena_S43_bc43__testmultiplegenomes.RAST.CDS.5825 or Lelliottia_amnigena_S43_bc43__testmultiplegenomes.RAST.CDS.5824) and (Lelliottia_amnigena_S43_bc43__testmultiplegenomes.RAST.CDS.5821 or Lelliottia_amnigena_S43_bc43__testmultiplegenomes.RAST.CDS.5822 or Lelliottia_amnigena_S43_bc43__testmultiplegenomes.RAST.CDS.5823) | -
R_rxn05195: ATP phosphohydrolase ferric ion transporting | ATP [cytosol] + H2O [cytosol] + Iron (Fe3+) [extracellular space] => H+ [cytosol] + ADP [cytosol] + Phosphate [cytosol] + Iron (Fe3+) [cytosol] | several | 3.6.3.30, 7.2.2.e | unknown gene | -
R_rxn05197: Uracil permease | H+ [extracellular space] + Uracil [extracellular space] <=> H+ [cytosol] + Uracil [cytosol] | several | 2.A.40.-.- | (Lelliottia_amnigena_S43_bc43__testmultiplegenomes.RAST.CDS.7152 or Lelliottia_amnigena_S43_bc43__testmultiplegenomes.RAST.CDS.7153) or (Lelliottia_amnigena_S43_bc43__testmultiplegenomes.RAST.CDS.2730 or Lelliottia_amnigena_S43_bc43__testmultiplegenomes.RAST.CDS.2728 or Lelliottia_amnigena_S43_bc43__testmultiplegenomes.RAST.CDS.2729) or (Lelliottia_amnigena_S43_bc43__testmultiplegenomes.RAST.CDS.2729 or Lelliottia_amnigena_S43_bc43__testmultiplegenomes.RAST.CDS.2730 or Lelliottia_amnigena_S43_bc43__testmultiplegenomes.RAST.CDS.2728) | -
R_rxn05198: Transport of cytidine extracellular | Cytidine [extracellular space] + H+ [extracellular space] <=> H+ [cytosol] + Cytidine [cytosol] | several | - | Lelliottia_amnigena_S43_bc43__testmultiplegenomes.RAST.CDS.3545 or Lelliottia_amnigena_S43_bc43__testmultiplegenomes.RAST.CDS.3546 or Lelliottia_amnigena_S43_bc43__testmultiplegenomes.RAST.CDS.3544 | -
R_rxn05199: Uridine permease | H+ [extracellular space] + Uridine [extracellular space] <=> H+ [cytosol] + Uridine [cytosol] | several | - | Lelliottia_amnigena_S43_bc43__testmultiplegenomes.RAST.CDS.3544 or Lelliottia_amnigena_S43_bc43__testmultiplegenomes.RAST.CDS.3545 or Lelliottia_amnigena_S43_bc43__testmultiplegenomes.RAST.CDS.3546 | -
R_rxn05200: Transport of thymidine extracellular | H+ [extracellular space] + Thymidine [extracellular space] <=> H+ [cytosol] + Thymidine [cytosol] | several | - | Lelliottia_amnigena_S43_bc43__testmultiplegenomes.RAST.CDS.3544 or Lelliottia_amnigena_S43_bc43__testmultiplegenomes.RAST.CDS.3546 or Lelliottia_amnigena_S43_bc43__testmultiplegenomes.RAST.CDS.3545 | -
R_rxn05201: TRANS RXNBWI 115572cemaizeexpHYPOXANTHINE | H+ [extracellular space] + Hypoxanthine [extracellular space] <=> H+ [cytosol] + Hypoxanthine [cytosol] | several | - | Lelliottia_amnigena_S43_bc43__testmultiplegenomes.RAST.CDS.173 or Lelliottia_amnigena_S43_bc43__testmultiplegenomes.RAST.CDS.174 | -
R_rxn05202: TRANS RXN 206ce | H+ [extracellular space] + Xanthine [extracellular space] <=> H+ [cytosol] + Xanthine [cytosol] | several | 2.A.40.-.- | (Lelliottia_amnigena_S43_bc43__testmultiplegenomes.RAST.CDS.551 or Lelliottia_amnigena_S43_bc43__testmultiplegenomes.RAST.CDS.550) or (Lelliottia_amnigena_S43_bc43__testmultiplegenomes.RAST.CDS.551 or Lelliottia_amnigena_S43_bc43__testmultiplegenomes.RAST.CDS.550) | -
R_rxn05204: TRANS RXNBWI 115572cemaizeexpGUANOSINE | Guanosine [extracellular space] + H+ [extracellular space] <=> H+ [cytosol] + Guanosine [cytosol] | several | - | Lelliottia_amnigena_S43_bc43__testmultiplegenomes.RAST.CDS.3544 or Lelliottia_amnigena_S43_bc43__testmultiplegenomes.RAST.CDS.3546 or Lelliottia_amnigena_S43_bc43__testmultiplegenomes.RAST.CDS.3545 | -
R_rxn05205: Transport of deoxycytidine extracellular | Deoxycytidine [extracellular space] + H+ [extracellular space] <=> H+ [cytosol] + Deoxycytidine [cytosol] | several | - | (Lelliottia_amnigena_S43_bc43__testmultiplegenomes.RAST.CDS.3546 or Lelliottia_amnigena_S43_bc43__testmultiplegenomes.RAST.CDS.3545 or Lelliottia_amnigena_S43_bc43__testmultiplegenomes.RAST.CDS.3544) or (Lelliottia_amnigena_S43_bc43__testmultiplegenomes.RAST.CDS.7188 or Lelliottia_amnigena_S43_bc43__testmultiplegenomes.RAST.CDS.2615 or Lelliottia_amnigena_S43_bc43__testmultiplegenomes.RAST.CDS.7187 or Lelliottia_amnigena_S43_bc43__testmultiplegenomes.RAST.CDS.7186 or Lelliottia_amnigena_S43_bc43__testmultiplegenomes.RAST.CDS.2614) | -
R_rxn05209: TRANS RXNBWI 115525cemaizeexpNA plus | 2 H+ [cytosol] + Sodium [extracellular space] <=> 2 H+ [extracellular space] + Sodium [cytosol] | several | - | Lelliottia_amnigena_S43_bc43__testmultiplegenomes.RAST.CDS.5045 or (Lelliottia_amnigena_S43_bc43__testmultiplegenomes.RAST.CDS.2710 or Lelliottia_amnigena_S43_bc43__testmultiplegenomes.RAST.CDS.2709) or Lelliottia_amnigena_S43_bc43__testmultiplegenomes.RAST.CDS.4867 or (Lelliottia_amnigena_S43_bc43__testmultiplegenomes.RAST.CDS.270 or Lelliottia_amnigena_S43_bc43__testmultiplegenomes.RAST.CDS.269 or Lelliottia_amnigena_S43_bc43__testmultiplegenomes.RAST.CDS.271) or (Lelliottia_amnigena_S43_bc43__testmultiplegenomes.RAST.CDS.5091 or Lelliottia_amnigena_S43_bc43__testmultiplegenomes.RAST.CDS.5092) or Lelliottia_amnigena_S43_bc43__testmultiplegenomes.RAST.CDS.5567 or (Lelliottia_amnigena_S43_bc43__testmultiplegenomes.RAST.CDS.3387 or Lelliottia_amnigena_S43_bc43__testmultiplegenomes.RAST.CDS.3386) or (Lelliottia_amnigena_S43_bc43__testmultiplegenomes.RAST.CDS.5665 or Lelliottia_amnigena_S43_bc43__testmultiplegenomes.RAST.CDS.5668 or Lelliottia_amnigena_S43_bc43__testmultiplegenomes.RAST.CDS.5667 or Lelliottia_amnigena_S43_bc43__testmultiplegenomes.RAST.CDS.5666 or Lelliottia_amnigena_S43_bc43__testmultiplegenomes.RAST.CDS.5664) | -
R_rxn05226: D glucose transport via PEP Pyr PTS | D-Glucose [extracellular space] + Phosphoenolpyruvate [cytosol] => Pyruvate [cytosol] + D-Glucose 6-phosphate [cytosol] | several | - | Lelliottia_amnigena_S43_bc43__testmultiplegenomes.RAST.CDS.2644 or (Lelliottia_amnigena_S43_bc43__testmultiplegenomes.RAST.CDS.7765 or Lelliottia_amnigena_S43_bc43__testmultiplegenomes.RAST.CDS.7766 or Lelliottia_amnigena_S43_bc43__testmultiplegenomes.RAST.CDS.2778 or Lelliottia_amnigena_S43_bc43__testmultiplegenomes.RAST.CDS.2777 or Lelliottia_amnigena_S43_bc43__testmultiplegenomes.RAST.CDS.7764) or (Lelliottia_amnigena_S43_bc43__testmultiplegenomes.RAST.CDS.2646 or Lelliottia_amnigena_S43_bc43__testmultiplegenomes.RAST.CDS.2645) or (Lelliottia_amnigena_S43_bc43__testmultiplegenomes.RAST.CDS.7319 or Lelliottia_amnigena_S43_bc43__testmultiplegenomes.RAST.CDS.6293 or Lelliottia_amnigena_S43_bc43__testmultiplegenomes.RAST.CDS.7317 or Lelliottia_amnigena_S43_bc43__testmultiplegenomes.RAST.CDS.7318 or Lelliottia_amnigena_S43_bc43__testmultiplegenomes.RAST.CDS.6292) or (Lelliottia_amnigena_S43_bc43__testmultiplegenomes.RAST.CDS.282 or Lelliottia_amnigena_S43_bc43__testmultiplegenomes.RAST.CDS.1403 or Lelliottia_amnigena_S43_bc43__testmultiplegenomes.RAST.CDS.281) or Lelliottia_amnigena_S43_bc43__testmultiplegenomes.RAST.CDS.2643 or (Lelliottia_amnigena_S43_bc43__testmultiplegenomes.RAST.CDS.6293 or Lelliottia_amnigena_S43_bc43__testmultiplegenomes.RAST.CDS.7319 or Lelliottia_amnigena_S43_bc43__testmultiplegenomes.RAST.CDS.7317 or Lelliottia_amnigena_S43_bc43__testmultiplegenomes.RAST.CDS.7318 or Lelliottia_amnigena_S43_bc43__testmultiplegenomes.RAST.CDS.6292) or (Lelliottia_amnigena_S43_bc43__testmultiplegenomes.RAST.CDS.7764 or Lelliottia_amnigena_S43_bc43__testmultiplegenomes.RAST.CDS.2777 or Lelliottia_amnigena_S43_bc43__testmultiplegenomes.RAST.CDS.2778 or Lelliottia_amnigena_S43_bc43__testmultiplegenomes.RAST.CDS.7766 or Lelliottia_amnigena_S43_bc43__testmultiplegenomes.RAST.CDS.7765) | -
R_rxn05563: Glucose 6 phosphate transport via phosphate antiport | 2 Phosphate [cytosol] + D-Glucose 6-phosphate [extracellular space] <=> 2 Phosphate [extracellular space] + D-Glucose 6-phosphate [cytosol] | several | - | Lelliottia_amnigena_S43_bc43__testmultiplegenomes.RAST.CDS.5159 | -
R_rxn05255: folate transport via proton simport | Folate [extracellular space] + H+ [extracellular space] <=> H+ [cytosol] + Folate [cytosol] | several | - | unknown gene | -
R_rxn05292: TRANS RXNBWI 115528ce | Iron (Fe3+) [extracellular space] => Iron (Fe3+) [cytosol] | several | - | (Lelliottia_amnigena_S43_bc43__testmultiplegenomes.RAST.CDS.7196 or Lelliottia_amnigena_S43_bc43__testmultiplegenomes.RAST.CDS.7193 or Lelliottia_amnigena_S43_bc43__testmultiplegenomes.RAST.CDS.7194 or Lelliottia_amnigena_S43_bc43__testmultiplegenomes.RAST.CDS.7195) and (Lelliottia_amnigena_S43_bc43__testmultiplegenomes.RAST.CDS.7191 or Lelliottia_amnigena_S43_bc43__testmultiplegenomes.RAST.CDS.7192 or Lelliottia_amnigena_S43_bc43__testmultiplegenomes.RAST.CDS.7190) | -
R_rxn05300: TRANS RXNBWI 115637cemaizeexpTHR | H+ [extracellular space] + L-Threonine [extracellular space] <=> H+ [cytosol] + L-Threonine [cytosol] | several | - | Lelliottia_amnigena_S43_bc43__testmultiplegenomes.RAST.CDS.3941 or Lelliottia_amnigena_S43_bc43__testmultiplegenomes.RAST.CDS.3942 or Lelliottia_amnigena_S43_bc43__testmultiplegenomes.RAST.CDS.3943 | -
R_rxn05301: TRANS RXNBWI 115637cemaizeexpTYR | H+ [extracellular space] + L-Tyrosine [extracellular space] <=> H+ [cytosol] + L-Tyrosine [cytosol] | several | 2.A.3.1.- | Lelliottia_amnigena_S43_bc43__testmultiplegenomes.RAST.CDS.5734 or Lelliottia_amnigena_S43_bc43__testmultiplegenomes.RAST.CDS.677 | -
R_rxn05306: TRANS RXNBWI 115637cemaizeexpPHE | H+ [extracellular space] + L-Phenylalanine [extracellular space] <=> H+ [cytosol] + L-Phenylalanine [cytosol] | several | 2.A.3.1.- | Lelliottia_amnigena_S43_bc43__testmultiplegenomes.RAST.CDS.5734 and (Lelliottia_amnigena_S43_bc43__testmultiplegenomes.RAST.CDS.6345 or Lelliottia_amnigena_S43_bc43__testmultiplegenomes.RAST.CDS.6346) | -
R_rxn05307: TRANS RXNBWI 115637cemaizeexpSER | H+ [extracellular space] + L-Serine [extracellular space] <=> H+ [cytosol] + L-Serine [cytosol] | several | 2.A.42.-.- | (Lelliottia_amnigena_S43_bc43__testmultiplegenomes.RAST.CDS.25 or Lelliottia_amnigena_S43_bc43__testmultiplegenomes.RAST.CDS.24 or Lelliottia_amnigena_S43_bc43__testmultiplegenomes.RAST.CDS.23) or (Lelliottia_amnigena_S43_bc43__testmultiplegenomes.RAST.CDS.3267 or Lelliottia_amnigena_S43_bc43__testmultiplegenomes.RAST.CDS.3268) | -
R_rxn05310: Nicotinate transport Plasma membrane | Nicotinate [extracellular space] <=> Nicotinate [cytosol] | several | - | unknown gene | -
R_rxn05312: Inorganic phosphate transporter | H+ [cytosol] + Phosphate [cytosol] => H+ [extracellular space] + Phosphate [extracellular space] | several | 2.A.20.-.- | Lelliottia_amnigena_S43_bc43__testmultiplegenomes.RAST.CDS.4640 or Lelliottia_amnigena_S43_bc43__testmultiplegenomes.RAST.CDS.4641 | -
R_rxn05313: phosphate transport inout via three Na plus symporter | 3 Sodium [extracellular space] + Phosphate [extracellular space] => Phosphate [cytosol] + 3 Sodium [cytosol] | several | 2.A.58.-.- | Lelliottia_amnigena_S43_bc43__testmultiplegenomes.RAST.CDS.243 or Lelliottia_amnigena_S43_bc43__testmultiplegenomes.RAST.CDS.244 | -
R_rxn05316: TRANS RXNBWI 115572cemaizeexpINOSINE | H+ [extracellular space] + Inosine [extracellular space] <=> H+ [cytosol] + Inosine [cytosol] | several | - | Lelliottia_amnigena_S43_bc43__testmultiplegenomes.RAST.CDS.3546 or Lelliottia_amnigena_S43_bc43__testmultiplegenomes.RAST.CDS.3545 or Lelliottia_amnigena_S43_bc43__testmultiplegenomes.RAST.CDS.3544 | -
R_rxn05317: Transport of deoxyadenosine extracellular | Deoxyadenosine [extracellular space] + H+ [extracellular space] <=> H+ [cytosol] + Deoxyadenosine [cytosol] | several | - | Lelliottia_amnigena_S43_bc43__testmultiplegenomes.RAST.CDS.3544 or Lelliottia_amnigena_S43_bc43__testmultiplegenomes.RAST.CDS.3545 or Lelliottia_amnigena_S43_bc43__testmultiplegenomes.RAST.CDS.3546 | -
R_rxn05318: TRANS RXN 203ce | Adenosine [extracellular space] + H+ [extracellular space] <=> H+ [cytosol] + Adenosine [cytosol] | several | - | Lelliottia_amnigena_S43_bc43__testmultiplegenomes.RAST.CDS.3544 or Lelliottia_amnigena_S43_bc43__testmultiplegenomes.RAST.CDS.3546 or Lelliottia_amnigena_S43_bc43__testmultiplegenomes.RAST.CDS.3545 | -
R_rxn05319: TRANS RXNBWI 115401cemaizeexpOH | H2O [extracellular space] <=> H2O [cytosol] | several | - | Lelliottia_amnigena_S43_bc43__testmultiplegenomes.RAST.CDS.6902 or Lelliottia_amnigena_S43_bc43__testmultiplegenomes.RAST.CDS.6903 | -
R_rxn05466: TRANS RXN 173ce | Ammonium [extracellular space] <=> Ammonium [cytosol] | several | - | Lelliottia_amnigena_S43_bc43__testmultiplegenomes.RAST.CDS.6169 or Lelliottia_amnigena_S43_bc43__testmultiplegenomes.RAST.CDS.6170 | -
R_rxn05467: CO2 transporter via diffusion | CO2 [extracellular space] <=> CO2 [cytosol] | several | - | unknown gene | -
R_rxn05468: TRANS RXNAVI 26568ce | O2 [extracellular space] => O2 [cytosol] | several | - | unknown gene | -
R_rxn05488: acetate reversible transport via proton symport | Acetate [extracellular space] + H+ [extracellular space] <=> H+ [cytosol] + Acetate [cytosol] | several | 2.A.1.13.- | Lelliottia_amnigena_S43_bc43__testmultiplegenomes.RAST.CDS.5561 | -
R_rxn05491: TRANS RXN 198ce | Adenine [extracellular space] + H+ [extracellular space] <=> H+ [cytosol] + Adenine [cytosol] | several | - | Lelliottia_amnigena_S43_bc43__testmultiplegenomes.RAST.CDS.5101 or (Lelliottia_amnigena_S43_bc43__testmultiplegenomes.RAST.CDS.3546 or Lelliottia_amnigena_S43_bc43__testmultiplegenomes.RAST.CDS.3545 or Lelliottia_amnigena_S43_bc43__testmultiplegenomes.RAST.CDS.3544) | -
R_rxn05494: D alanine transport via proton symport | D-Alanine [extracellular space] + H+ [extracellular space] <=> H+ [cytosol] + D-Alanine [cytosol] | several | 2.A.3.1.- | (Lelliottia_amnigena_S43_bc43__testmultiplegenomes.RAST.CDS.24 or Lelliottia_amnigena_S43_bc43__testmultiplegenomes.RAST.CDS.25 or Lelliottia_amnigena_S43_bc43__testmultiplegenomes.RAST.CDS.23) or (Lelliottia_amnigena_S43_bc43__testmultiplegenomes.RAST.CDS.23 or Lelliottia_amnigena_S43_bc43__testmultiplegenomes.RAST.CDS.24 or Lelliottia_amnigena_S43_bc43__testmultiplegenomes.RAST.CDS.25) | -
R_rxn05496: TRANS RXNBWI 115637cemaizeexpL ALPHA ALANINE | L-Alanine [extracellular space] + H+ [extracellular space] <=> H+ [cytosol] + L-Alanine [cytosol] | several | - | Lelliottia_amnigena_S43_bc43__testmultiplegenomes.RAST.CDS.5550 or Lelliottia_amnigena_S43_bc43__testmultiplegenomes.RAST.CDS.5551 | -
R_rxn05508: TRANS RXNBWI 115637cemaizeexpASN | L-Asparagine [extracellular space] + H+ [extracellular space] <=> H+ [cytosol] + L-Asparagine [cytosol] | several | - | Lelliottia_amnigena_S43_bc43__testmultiplegenomes.RAST.CDS.1858 or Lelliottia_amnigena_S43_bc43__testmultiplegenomes.RAST.CDS.1857 | -
R_rxn05512: butanesulfonate transport via ABC system | ATP [cytosol] + H2O [cytosol] + Butanesulfonate [extracellular space] => H+ [cytosol] + ADP [cytosol] + Phosphate [cytosol] + Butanesulfonate [cytosol] | several | - | (Lelliottia_amnigena_S43_bc43__testmultiplegenomes.RAST.CDS.7034 or Lelliottia_amnigena_S43_bc43__testmultiplegenomes.RAST.CDS.7033) or (Lelliottia_amnigena_S43_bc43__testmultiplegenomes.RAST.CDS.7029 or Lelliottia_amnigena_S43_bc43__testmultiplegenomes.RAST.CDS.7030) or Lelliottia_amnigena_S43_bc43__testmultiplegenomes.RAST.CDS.7028 | -
R_rxn05514: calcium transport inout via proton antiporter | H+ [extracellular space] + Calcium [cytosol] <=> H+ [cytosol] + Calcium [extracellular space] | several | 2.A.19.-.- | Lelliottia_amnigena_S43_bc43__testmultiplegenomes.RAST.CDS.4089 or Lelliottia_amnigena_S43_bc43__testmultiplegenomes.RAST.CDS.2320 | -
R_rxn05516: Cadmium translocating P type ATPase | ATP [cytosol] + H2O [cytosol] + Cadmium [cytosol] => H+ [cytosol] + ADP [cytosol] + Phosphate [cytosol] + Cadmium [extracellular space] | several | 3.6.3.3, 3.6.3.46, 3.A.3.-.- | Lelliottia_amnigena_S43_bc43__testmultiplegenomes.RAST.CDS.4600 or Lelliottia_amnigena_S43_bc43__testmultiplegenomes.RAST.CDS.4598 or Lelliottia_amnigena_S43_bc43__testmultiplegenomes.RAST.CDS.4599 or Lelliottia_amnigena_S43_bc43__testmultiplegenomes.RAST.CDS.4597 or Lelliottia_amnigena_S43_bc43__testmultiplegenomes.RAST.CDS.4603 or Lelliottia_amnigena_S43_bc43__testmultiplegenomes.RAST.CDS.6254 or Lelliottia_amnigena_S43_bc43__testmultiplegenomes.RAST.CDS.4604 or Lelliottia_amnigena_S43_bc43__testmultiplegenomes.RAST.CDS.4602 or Lelliottia_amnigena_S43_bc43__testmultiplegenomes.RAST.CDS.6255 or Lelliottia_amnigena_S43_bc43__testmultiplegenomes.RAST.CDS.4601 or Lelliottia_amnigena_S43_bc43__testmultiplegenomes.RAST.CDS.4596 | -
R_rxn05517: cadminum transport out via antiport | H+ [extracellular space] + Potassium [extracellular space] + Cadmium [cytosol] <=> H+ [cytosol] + Cadmium [extracellular space] + Potassium [cytosol] | several | - | Lelliottia_amnigena_S43_bc43__testmultiplegenomes.RAST.CDS.6649 or Lelliottia_amnigena_S43_bc43__testmultiplegenomes.RAST.CDS.6648 or Lelliottia_amnigena_S43_bc43__testmultiplegenomes.RAST.CDS.6650 | -
R_rxn05206: TRANS RXN 187ce | Potassium [cytosol] => Potassium [extracellular space] | several | 1.A.1.-.- | Lelliottia_amnigena_S43_bc43__testmultiplegenomes.RAST.CDS.6766 or Lelliottia_amnigena_S43_bc43__testmultiplegenomes.RAST.CDS.6767 | -
R_rxn05315: ZN2t4 | H+ [extracellular space] + Potassium [extracellular space] + Zinc [cytosol] <=> H+ [cytosol] + Zinc [extracellular space] + Potassium [cytosol] | several | - | Lelliottia_amnigena_S43_bc43__testmultiplegenomes.RAST.CDS.6649 or Lelliottia_amnigena_S43_bc43__testmultiplegenomes.RAST.CDS.6650 or Lelliottia_amnigena_S43_bc43__testmultiplegenomes.RAST.CDS.6648 | -
R_rxn05595: TRANS RXN 3ce | H+ [extracellular space] + Potassium [extracellular space] <=> H+ [cytosol] + Potassium [cytosol] | several | 2.A.37.-.- | (Lelliottia_amnigena_S43_bc43__testmultiplegenomes.RAST.CDS.4268 or Lelliottia_amnigena_S43_bc43__testmultiplegenomes.RAST.CDS.4267) or (Lelliottia_amnigena_S43_bc43__testmultiplegenomes.RAST.CDS.5058 or Lelliottia_amnigena_S43_bc43__testmultiplegenomes.RAST.CDS.5057) or (Lelliottia_amnigena_S43_bc43__testmultiplegenomes.RAST.CDS.4756 or Lelliottia_amnigena_S43_bc43__testmultiplegenomes.RAST.CDS.4757) | -
R_rxn05596: TRANS RXNBWI 115525cemaizeexpK plus | H+ [extracellular space] + Potassium [cytosol] => H+ [cytosol] + Potassium [extracellular space] | several | 2.A.37.-.- | (Lelliottia_amnigena_S43_bc43__testmultiplegenomes.RAST.CDS.4337 or Lelliottia_amnigena_S43_bc43__testmultiplegenomes.RAST.CDS.4338) or Lelliottia_amnigena_S43_bc43__testmultiplegenomes.RAST.CDS.5587 | -
R_rxn08762: K plus importing ATPase | ATP [cytosol] + H2O [cytosol] + Potassium [extracellular space] => H+ [cytosol] + ADP [cytosol] + Phosphate [cytosol] + Potassium [cytosol] | several | 3.6.3.10, 3.6.3.12, 7.2.2.d | (Lelliottia_amnigena_S43_bc43__testmultiplegenomes.RAST.CDS.6586 or Lelliottia_amnigena_S43_bc43__testmultiplegenomes.RAST.CDS.6585 or Lelliottia_amnigena_S43_bc43__testmultiplegenomes.RAST.CDS.6584 or Lelliottia_amnigena_S43_bc43__testmultiplegenomes.RAST.CDS.6587) or Lelliottia_amnigena_S43_bc43__testmultiplegenomes.RAST.CDS.6583 or Lelliottia_amnigena_S43_bc43__testmultiplegenomes.RAST.CDS.6588 | -
R_rxn05150: zinc transport via ABC system | ATP [cytosol] + H2O [cytosol] + Zinc [extracellular space] => H+ [cytosol] + ADP [cytosol] + Phosphate [cytosol] + Zinc [cytosol] | several | 3.A.1.15.-, 7.2.2.s | (Lelliottia_amnigena_S43_bc43__testmultiplegenomes.RAST.CDS.3138 or Lelliottia_amnigena_S43_bc43__testmultiplegenomes.RAST.CDS.2485) or (Lelliottia_amnigena_S43_bc43__testmultiplegenomes.RAST.CDS.3139 or Lelliottia_amnigena_S43_bc43__testmultiplegenomes.RAST.CDS.2487) or (Lelliottia_amnigena_S43_bc43__testmultiplegenomes.RAST.CDS.2486 or Lelliottia_amnigena_S43_bc43__testmultiplegenomes.RAST.CDS.3141 or Lelliottia_amnigena_S43_bc43__testmultiplegenomes.RAST.CDS.3140) | -
R_rxn05539: oligopeptide transporting ATPase | ATP [cytosol] + H2O [cytosol] + Cys Gly [extracellular space] => H+ [cytosol] + ADP [cytosol] + Phosphate [cytosol] + Cys Gly [cytosol] | several | 3.6.3.23, 3.A.1.5.- | Lelliottia_amnigena_S43_bc43__testmultiplegenomes.RAST.CDS.314 or (Lelliottia_amnigena_S43_bc43__testmultiplegenomes.RAST.CDS.307 or Lelliottia_amnigena_S43_bc43__testmultiplegenomes.RAST.CDS.309 or Lelliottia_amnigena_S43_bc43__testmultiplegenomes.RAST.CDS.310 or Lelliottia_amnigena_S43_bc43__testmultiplegenomes.RAST.CDS.308) or (Lelliottia_amnigena_S43_bc43__testmultiplegenomes.RAST.CDS.321 or Lelliottia_amnigena_S43_bc43__testmultiplegenomes.RAST.CDS.318 or Lelliottia_amnigena_S43_bc43__testmultiplegenomes.RAST.CDS.319 or Lelliottia_amnigena_S43_bc43__testmultiplegenomes.RAST.CDS.320 or Lelliottia_amnigena_S43_bc43__testmultiplegenomes.RAST.CDS.317) or (Lelliottia_amnigena_S43_bc43__testmultiplegenomes.RAST.CDS.315 or Lelliottia_amnigena_S43_bc43__testmultiplegenomes.RAST.CDS.316) or (Lelliottia_amnigena_S43_bc43__testmultiplegenomes.RAST.CDS.312 or Lelliottia_amnigena_S43_bc43__testmultiplegenomes.RAST.CDS.313) | -
R_rxn05552: ethanesulfonate transport via ABC system | ATP [cytosol] + H2O [cytosol] + Ethanesulfonate [extracellular space] => H+ [cytosol] + ADP [cytosol] + Phosphate [cytosol] + Ethanesulfonate [cytosol] | several | - | (Lelliottia_amnigena_S43_bc43__testmultiplegenomes.RAST.CDS.7033 or Lelliottia_amnigena_S43_bc43__testmultiplegenomes.RAST.CDS.7034) or (Lelliottia_amnigena_S43_bc43__testmultiplegenomes.RAST.CDS.7029 or Lelliottia_amnigena_S43_bc43__testmultiplegenomes.RAST.CDS.7030) or Lelliottia_amnigena_S43_bc43__testmultiplegenomes.RAST.CDS.7028 | -
R_rxn05559: formate transport in via proton symport | Formate [extracellular space] + H+ [extracellular space] <=> H+ [cytosol] + Formate [cytosol] | several | - | Lelliottia_amnigena_S43_bc43__testmultiplegenomes.RAST.CDS.6969 or Lelliottia_amnigena_S43_bc43__testmultiplegenomes.RAST.CDS.6968 | -
R_rxn10114: formate dehydrogenase quinone 8 2 protons | 3 H+ [cytosol] + Formate [cytosol] + Ubiquinone-8 [cytosol] => 2 H+ [extracellular space] + CO2 [cytosol] + Ubiquinol-8 [cytosol] | several | 1.2.2.1 | Lelliottia_amnigena_S43_bc43__testmultiplegenomes.RAST.CDS.5002 and (Lelliottia_amnigena_S43_bc43__testmultiplegenomes.RAST.CDS.1760 or Lelliottia_amnigena_S43_bc43__testmultiplegenomes.RAST.CDS.1761 or Lelliottia_amnigena_S43_bc43__testmultiplegenomes.RAST.CDS.1763 or Lelliottia_amnigena_S43_bc43__testmultiplegenomes.RAST.CDS.1764 or Lelliottia_amnigena_S43_bc43__testmultiplegenomes.RAST.CDS.1762) and (Lelliottia_amnigena_S43_bc43__testmultiplegenomes.RAST.CDS.161 or Lelliottia_amnigena_S43_bc43__testmultiplegenomes.RAST.CDS.7635 or Lelliottia_amnigena_S43_bc43__testmultiplegenomes.RAST.CDS.7640 or Lelliottia_amnigena_S43_bc43__testmultiplegenomes.RAST.CDS.7641 or Lelliottia_amnigena_S43_bc43__testmultiplegenomes.RAST.CDS.7639 or Lelliottia_amnigena_S43_bc43__testmultiplegenomes.RAST.CDS.162 or Lelliottia_amnigena_S43_bc43__testmultiplegenomes.RAST.CDS.163 or Lelliottia_amnigena_S43_bc43__testmultiplegenomes.RAST.CDS.7636 or Lelliottia_amnigena_S43_bc43__testmultiplegenomes.RAST.CDS.7638 or Lelliottia_amnigena_S43_bc43__testmultiplegenomes.RAST.CDS.7637) and (Lelliottia_amnigena_S43_bc43__testmultiplegenomes.RAST.CDS.5001 or Lelliottia_amnigena_S43_bc43__testmultiplegenomes.RAST.CDS.7628 or Lelliottia_amnigena_S43_bc43__testmultiplegenomes.RAST.CDS.7629 or Lelliottia_amnigena_S43_bc43__testmultiplegenomes.RAST.CDS.4999 or Lelliottia_amnigena_S43_bc43__testmultiplegenomes.RAST.CDS.5000 or Lelliottia_amnigena_S43_bc43__testmultiplegenomes.RAST.CDS.7630) and (Lelliottia_amnigena_S43_bc43__testmultiplegenomes.RAST.CDS.7634 or Lelliottia_amnigena_S43_bc43__testmultiplegenomes.RAST.CDS.7633 or Lelliottia_amnigena_S43_bc43__testmultiplegenomes.RAST.CDS.1756 or Lelliottia_amnigena_S43_bc43__testmultiplegenomes.RAST.CDS.1755) and (Lelliottia_amnigena_S43_bc43__testmultiplegenomes.RAST.CDS.1759 or Lelliottia_amnigena_S43_bc43__testmultiplegenomes.RAST.CDS.7632 or Lelliottia_amnigena_S43_bc43__testmultiplegenomes.RAST.CDS.1757 or Lelliottia_amnigena_S43_bc43__testmultiplegenomes.RAST.CDS.1758 or Lelliottia_amnigena_S43_bc43__testmultiplegenomes.RAST.CDS.7631) and Lelliottia_amnigena_S43_bc43__testmultiplegenomes.RAST.CDS.5003 | -
R_rxn05561: Transport of dicarboxylates extracellular | Fumarate [extracellular space] + H+ [extracellular space] <=> H+ [cytosol] + Fumarate [cytosol] | several | 2.A.56.-.- | (Lelliottia_amnigena_S43_bc43__testmultiplegenomes.RAST.CDS.4687 or Lelliottia_amnigena_S43_bc43__testmultiplegenomes.RAST.CDS.4688) or (Lelliottia_amnigena_S43_bc43__testmultiplegenomes.RAST.CDS.659 or Lelliottia_amnigena_S43_bc43__testmultiplegenomes.RAST.CDS.658 or Lelliottia_amnigena_S43_bc43__testmultiplegenomes.RAST.CDS.661 or Lelliottia_amnigena_S43_bc43__testmultiplegenomes.RAST.CDS.660) or (Lelliottia_amnigena_S43_bc43__testmultiplegenomes.RAST.CDS.4609 or Lelliottia_amnigena_S43_bc43__testmultiplegenomes.RAST.CDS.4610) or Lelliottia_amnigena_S43_bc43__testmultiplegenomes.RAST.CDS.100 | -
R_rxn05571: D gluconate transport via proton symport reversible | D-Gluconate [extracellular space] + H+ [extracellular space] <=> H+ [cytosol] + D-Gluconate [cytosol] | several | - | Lelliottia_amnigena_S43_bc43__testmultiplegenomes.RAST.CDS.4479 | -
R_rxn05572: D glucarate transport via proton symport reversible | D-Glucarate [extracellular space] + H+ [extracellular space] <=> H+ [cytosol] + D-Glucarate [cytosol] | several | 2.A.3.1.- | Lelliottia_amnigena_S43_bc43__testmultiplegenomes.RAST.CDS.3959 or Lelliottia_amnigena_S43_bc43__testmultiplegenomes.RAST.CDS.3958 or Lelliottia_amnigena_S43_bc43__testmultiplegenomes.RAST.CDS.3253 or Lelliottia_amnigena_S43_bc43__testmultiplegenomes.RAST.CDS.3252 | -
R_rxn05574: D glucuronate transport via proton symport reversible | D-Glucuronate [extracellular space] + H+ [extracellular space] <=> H+ [cytosol] + D-Glucuronate [cytosol] | several | 2.A.1.14.- | Lelliottia_amnigena_S43_bc43__testmultiplegenomes.RAST.CDS.3913 or Lelliottia_amnigena_S43_bc43__testmultiplegenomes.RAST.CDS.3914 or Lelliottia_amnigena_S43_bc43__testmultiplegenomes.RAST.CDS.3915 or Lelliottia_amnigena_S43_bc43__testmultiplegenomes.RAST.CDS.6816 or Lelliottia_amnigena_S43_bc43__testmultiplegenomes.RAST.CDS.6817 | -
R_rxn05582: TRANS RXNBWI 115637cemaizeexpGLY | Glycine [extracellular space] + H+ [extracellular space] <=> H+ [cytosol] + Glycine [cytosol] | several | 2.A.3.1.- | (Lelliottia_amnigena_S43_bc43__testmultiplegenomes.RAST.CDS.5550 or Lelliottia_amnigena_S43_bc43__testmultiplegenomes.RAST.CDS.5551) or (Lelliottia_amnigena_S43_bc43__testmultiplegenomes.RAST.CDS.24 or Lelliottia_amnigena_S43_bc43__testmultiplegenomes.RAST.CDS.25 or Lelliottia_amnigena_S43_bc43__testmultiplegenomes.RAST.CDS.23) | -
R_rxn05585: hexanesulfonate transport via ABC system | ATP [cytosol] + H2O [cytosol] + Hexanesulfonate [extracellular space] => H+ [cytosol] + ADP [cytosol] + Phosphate [cytosol] + Hexanesulfonate [cytosol] | several | - | (Lelliottia_amnigena_S43_bc43__testmultiplegenomes.RAST.CDS.7034 or Lelliottia_amnigena_S43_bc43__testmultiplegenomes.RAST.CDS.7033) or (Lelliottia_amnigena_S43_bc43__testmultiplegenomes.RAST.CDS.7029 or Lelliottia_amnigena_S43_bc43__testmultiplegenomes.RAST.CDS.7030) or Lelliottia_amnigena_S43_bc43__testmultiplegenomes.RAST.CDS.7028 | -
R_rxn05594: Isethionate transport via ABC system | ATP [cytosol] + H2O [cytosol] + Isethionic acid [extracellular space] => H+ [cytosol] + ADP [cytosol] + Phosphate [cytosol] + Isethionic acid [cytosol] | several | - | (Lelliottia_amnigena_S43_bc43__testmultiplegenomes.RAST.CDS.7033 or Lelliottia_amnigena_S43_bc43__testmultiplegenomes.RAST.CDS.7034) or (Lelliottia_amnigena_S43_bc43__testmultiplegenomes.RAST.CDS.7029 or Lelliottia_amnigena_S43_bc43__testmultiplegenomes.RAST.CDS.7030) or Lelliottia_amnigena_S43_bc43__testmultiplegenomes.RAST.CDS.7028 | -